A KEGG organism pathway
Organism: Gavia stellata (red-throated loon) (Eukaryotes > Animals > Birds > other Neoaves)
Genes are placed on KEGG's reference pathway by orthology. The organism may not use every step.
Only part of this genome's gene assignments is listed here.

Reactions:
* 2-Oxo-3-hydroxy-4-phosphobutanoate <=> O-Phospho-4-hydroxy-L-threonine. O-Phospho-4-hydroxy-L-threonine + 2-Oxoglutarate <=> 2-Oxo-3-hydroxy-4-phosphobutanoate + L-Glutamate (R05085, EC 2.6.1.52). Catalysed by phosphoserine aminotransferase: PSAT1 (104252109).
* Pyridoxal => Pyridoxal phosphate. ATP + Pyridoxal <=> ADP + Pyridoxal phosphate (R00174, EC 2.7.1.35). Catalysed by pyridoxine kinase: PDXK (104264866).
* Pyridoxal phosphate => Pyridoxal. Pyridoxal phosphate + H2O <=> Pyridoxal + Orthophosphate (R00173, EC 3.1.3.74). Catalysed by pyridoxal phosphate phosphatase PHOSPHO2: PHOSPHO2 (104251825).
* Pyridoxal => 4-Pyridoxate. Pyridoxal + Oxygen + H2O <=> 4-Pyridoxate + Hydrogen peroxide (R01709, EC 1.2.3.1). Catalysed by aldehyde oxidase: 104251026, 104251139.
* Pyridoxine => Pyridoxine phosphate. ATP + Pyridoxine <=> ADP + Pyridoxine phosphate (R01909, EC 2.7.1.35). Catalysed by pyridoxine kinase: PDXK.
* Pyridoxine phosphate => Pyridoxine. Pyridoxine + Orthophosphate <=> Pyridoxine phosphate + H2O (R01911, EC 3.1.3.74). Catalysed by pyridoxal phosphate phosphatase PHOSPHO2: PHOSPHO2.
* Pyridoxamine => Pyridoxamine phosphate. ATP + Pyridoxamine <=> ADP + Pyridoxamine phosphate (R02493, EC 2.7.1.35). Catalysed by pyridoxine kinase: PDXK.
* Pyridoxamine phosphate => Pyridoxamine. Pyridoxamine + Orthophosphate <=> Pyridoxamine phosphate + H2O (R02494, EC 3.1.3.74). Catalysed by pyridoxal phosphate phosphatase PHOSPHO2: PHOSPHO2.

The pathway described above: Vitamin B6 metabolism - Gavia stellata (red-throated loon)
KEGG pathway gste00750
Class: Metabolism > Metabolism of cofactors and vitamins
